Organism: Helcococcus kunzii ATCC 51366. Proteins placed by automatic annotation (unreviewed entries).

Member: tRNA uracil 4-sulfurtransferase (EC 2.8.1.4). Genes: thiI (HMPREF9709_00463, H3NMA2)
  [ThiI sulfur-carrier protein]-S-sulfanyl-L-cysteine + a uridine in tRNA + 2 reduced [2Fe-2S]-[ferredoxin] + ATP + H(+) = [ThiI sulfur-carrier protein]-L-cysteine + a 4-thiouridine in tRNA + 2 oxidized [2Fe-2S]-[ferredoxin] + AMP + diphosphate [RHEA:24176]
  [ThiS sulfur-carrier protein]-C-terminal Gly-Gly-AMP + S-sulfanyl-L-cysteinyl-[cysteine desulfurase] + AH2 = [ThiS sulfur-carrier protein]-C-terminal-Gly-aminoethanethioate + L-cysteinyl-[cysteine desulfurase] + A + AMP + 2 H(+) [RHEA:43340]

Pathway: thiamine diphosphate biosynthesis (cofactor biosynthesis) in Helcococcus kunzii ATCC 51366.
